Organism: Bartonella bovis 91-4. Proteins placed by automatic annotation (unreviewed entries).

Sub-pathway: menaquinol from 1,4-dihydroxy-2-naphthoate
Step 2 of 2: demethylmenaquinone methyltransferase (EC 2.1.1.163); 2-methoxy-6-polyprenyl-1,4-benzoquinol methylase (EC 2.1.1.201). Genes: ubiE (BBbe_00360, N6VHM6)
  a 2-demethylmenaquinol + S-adenosyl-L-methionine = a menaquinol + S-adenosyl-L-homocysteine + H(+) [RHEA:42640]
  a 2-methoxy-6-(all-trans-polyprenyl)benzene-1,4-diol + S-adenosyl-L-methionine = a 5-methoxy-2-methyl-3-(all-trans-polyprenyl)benzene-1,4-diol + S-adenosyl-L-homocysteine + H(+) [RHEA:28286]

Pathway: menaquinone biosynthesis (quinol/quinone metabolism) in Bartonella bovis 91-4.
